One subsystem of Gut microbiome atlas model msp_0545, a genome-scale metabolic model of Pseudoflavonifractor sp. An184 (metagenomic species pangenome msp_0545): 3 reactions.
The model file names no subsystems; reactions are grouped by the subsystem or pathway that their identifiers have in BiGG, VMH, KEGG or MetaCyc, so a group may be only a fragment of its pathway.

reaction | equation | compartment | EC | gene rule | PMID
rxn07573 | NADPH + H+ + 3-Oxostearoyl-CoA -> NADP + 3-Hydroxystearoyl-CoA | cytosol | 1.1.1.- | - | -
rxn07725 | H2O + (2E,6Z,9Z,12Z,15Z,18Z,21Z)-Tetracosahepta-2,6,9,12,15,18,21-enoyl- CoA -> (6Z,9Z,12Z,15Z,18Z,21Z)-3-Hydroxytetracosahexa-6,9,12,15,18,21- enoyl-CoA | cytosol | 4.2.1.- | - | -
rxn07741 | H2O + (2E,6Z,9Z,12Z,15Z,18Z)-Tetracosahexa-2,6,9,12,15,18-enoyl-CoA -> (6Z,9Z,12Z,15Z,18Z)-3-Hydroxytetracosapenta-6,9,12,15,18-enoyl-CoA | cytosol | 4.2.1.- | - | -

Subsystem: Biosynthesis of unsaturated fatty acids